Pyridoxine 5'-phosphate biosynthesis in Thioploca ingrica

Class: Cofactor biosynthesis. Proteins placed by automatic annotation (unreviewed entries).

Sub-pathway: pyridoxine 5'-phosphate from D-erythrose 4-phosphate
Step 2 of 5: 4-phosphoerythronate dehydrogenase (EC 1.1.1.290). Genes: pdxB (THII_2803, A0A090ANS2)
  4-phospho-D-erythronate + NAD(+) = (R)-3-hydroxy-2-oxo-4-phosphooxybutanoate + NADH + H(+) [RHEA:18829]
Step 3 of 5: phosphoserine transaminase (EC 2.6.1.52). Genes: serC (THII_3059, A0A090BVS3)
  O-phospho-L-serine + 2-oxoglutarate = 3-phosphooxypyruvate + L-glutamate [RHEA:14329]
  4-(phosphooxy)-L-threonine + 2-oxoglutarate = (R)-3-hydroxy-2-oxo-4-phosphooxybutanoate + L-glutamate [RHEA:16573]
Step 4 of 5: 4-hydroxythreonine-4-phosphate dehydrogenase (EC 1.1.1.262). Genes: pdxA (THII_1962, A0A090AGF5)
  4-(phosphooxy)-L-threonine + NAD(+) = 3-amino-2-oxopropyl phosphate + CO2 + NADH [RHEA:32275]
Step 5 of 5: pyridoxine 5'-phosphate synthase (EC 2.6.99.2). Genes: pdxJ (THII_0644, A0A090BUE0)
  3-amino-2-oxopropyl phosphate + 1-deoxy-D-xylulose 5-phosphate = pyridoxine 5'-phosphate + phosphate + 2 H2O + H(+) [RHEA:15265]
